phosphatidylcholine biosynthesis III

Organism: Corchorus capsularis
Source: CcapsularisCyc enzyme list, placed on PMN pathways by enzyme name (computationally predicted pathway/genome database)

Reaction steps:
1. S-adenosyl-L-methionine + O-phosphoethanolamine => H+ + S-adenosyl-L-homocysteine + N-methylethanolamine phosphate (EC 2.1.1.103; 2.1.1.103-RXN)
   enzyme: phosphoethanolamine N-methyltransferase, encoded by CCACVL1_25096, CCACVL1_18196, CCACVL1_19696, CCACVL1_29901
2. H+ + N-methylethanolamine phosphate + CTP => CDP-N-methylethanolamine + diphosphate (EC 2.7.7.57; 2.7.7.57-RXN)
   no enzyme is linked to this step in the database
3. CDP-N-methylethanolamine + a 1,2-diacyl-sn-glycerol => a phosphatidyl-N-methylethanolamine + CMP + H+ (EC 2.7.8; RXN4FS-1)
   no enzyme is linked to this step in the database
4. S-adenosyl-L-methionine + a phosphatidyl-N-methylethanolamine => a phosphatidyl-N-dimethylethanolamine + H+ + S-adenosyl-L-homocysteine (EC 2.1.1.71; 2.1.1.71-RXN)
   no enzyme is linked to this step in the database
5. S-adenosyl-L-methionine + a phosphatidyl-N-dimethylethanolamine => a phosphatidylcholine + S-adenosyl-L-homocysteine + H+ (EC 2.1.1.71; RXN4FS-2)
   no enzyme is linked to this step in the database

Genes (4): CCACVL1_25096, CCACVL1_18196, CCACVL1_19696, CCACVL1_29901

Identifier: PWY4FS-3
Pathway class: Phosphatidylcholine Biosynthesis
Evidence in the reference record: experimental
References: PMID 16666464, 16666397, 7998981

Summary (from the reference record of this pathway):
Phosphatidylcholine is one of the major constituents of membrane phospholipids (see superpathway of phospholipid biosynthesis II (plants)). The phosphatidylcholine biosynthetic pathways vary among different organisms. There are at least four alternative routes have been reported in plants. Two additional routes were reported in animals[PMID 438165] and bacteria[PMID 10858449]. 1) The Kennedy pathway (phosphatidylcholine biosynthesis I) depends on choline kinase and on the availability of choline. 2) The second pathway (phosphatidylcholine biosynthesis II) depends on three consecutive N-methylation steps that are carried out on phospho-bases, phosphoethanolamine, phospho-N-methylethanolamine, and phospho-N-dimethylethanolamine. 3) The third pathway (depicted here) depends on an initial N-methylation with phospho-base phosphoethanolamine, and followed by two downstream N-methylations on phosphatidyl-bases, phosphatidyl-N-methylethanolamine and phosphatidyl-N-dimethylethanolamine. In plants, phosphatidyl-N-methylethanolamine is believed to be derived from CDP-methylethanolamine, whereas in animals, it is a direct methylation product from phosphatidylethanolamine[PMID 438165]. 4) The forth pathway (phosphatidylcholine biosynthesis IV) depends on two N-methylations with phospho-base phosphoethanolamine and phospho-N-methylethanolamine, followed by a downstream N-methylation on phosphatidyl-base phosphatidyl-N-dimethylethanolamine. Radio tracer experiments with crude cell extracts suggested such a pathway in soybean and carrot [PMID 16666464].
